Organism: Janibacter indicus YFY001, genome GCF_001889125.1 (Actinomycetota); 7 of 10 orthologous groups of one pathway present.

- AcoB, Pyruvate/2-oxoglutarate/acetoin dehydrogenase complex, dehydrogenase (E1) component, beta subunit (COG0022; EC 1.2.4.1): ASJ30_RS14175 (WP_072625654.1, 329 aa)
  N(6)-[(R)-lipoyl]-L-lysyl-[protein] + pyruvate + H(+) = N(6)-[(R)-S(8)-acetyldihydrolipoyl]-L-lysyl-[protein] + CO2
- AceF, Pyruvate/2-oxoglutarate dehydrogenase complex, dihydrolipoamide acyltransferase (E2) component (COG0508; EC 2.3.1.12): ASJ30_RS04165 (WP_072623981.1, 1274 aa), ASJ30_RS17710 (WP_072625653.1, 475 aa)
  N(6)-[(R)-dihydrolipoyl]-L-lysyl-[protein] + acetyl-CoA = N(6)-[(R)-S(8)-acetyldihydrolipoyl]-L-lysyl-[protein] + CoA
- PorA, Pyruvate:ferredoxin oxidoreductase or related 2-oxoacid:ferredoxin oxidoreductase, alpha subunit (COG0674; EC 1.2.7.1): ASJ30_RS02435 (WP_072623698.1, 625 aa)
  2 oxidized [2Fe-2S]-[ferredoxin] + pyruvate + CoA = 2 reduced [2Fe-2S]-[ferredoxin] + acetyl-CoA + CO2 + H(+)
- PorB, Pyruvate:ferredoxin oxidoreductase or related 2-oxoacid:ferredoxin oxidoreductase, beta subunit (COG1013; EC 1.2.7.1): ASJ30_RS02430 (WP_072623697.1, 366 aa)
  2 oxidized [2Fe-2S]-[ferredoxin] + pyruvate + CoA = 2 reduced [2Fe-2S]-[ferredoxin] + acetyl-CoA + CO2 + H(+)
- PorG, Pyruvate:ferredoxin oxidoreductase or related 2-oxoacid:ferredoxin oxidoreductase, gamma subunit (COG1014; EC 1.2.7.1): ASJ30_RS02435 (WP_072623698.1, 625 aa)
  2 oxidized [2Fe-2S]-[ferredoxin] + pyruvate + CoA = 2 reduced [2Fe-2S]-[ferredoxin] + acetyl-CoA + CO2 + H(+)
- AcoA, TPP-dependent pyruvate or acetoin dehydrogenase subunit alpha (COG1071; EC 1.2.4.1): ASJ30_RS14180 (WP_072626354.1, 388 aa)
  N(6)-[(R)-lipoyl]-L-lysyl-[protein] + pyruvate + H(+) = N(6)-[(R)-S(8)-acetyldihydrolipoyl]-L-lysyl-[protein] + CO2
- AceE, Pyruvate dehydrogenase complex, dehydrogenase (E1) component (COG2609; EC 1.2.4.1): ASJ30_RS09365 (WP_072624857.1, 930 aa)
  N(6)-[(R)-lipoyl]-L-lysyl-[protein] + pyruvate + H(+) = N(6)-[(R)-S(8)-acetyldihydrolipoyl]-L-lysyl-[protein] + CO2
Not found in this genome: PorD (COG1144), PflD (COG1882), PDC1 (COG3961)

Pathway or system: Pyruvate oxidation.
